Pathway: Phenylalanine, tyrosine and tryptophan biosynthesis - Azospira restricta
KEGG pathway ares00400
Organism: Azospira restricta (Prokaryotes > Bacteria > Betaproteobacteria > Azospira)
Genes are placed on KEGG's reference pathway by orthology. The organism may not use every step.
Class: Metabolism > Amino acid metabolism

## Shikimate pathway, phosphoenolpyruvate + erythrose-4P => chorismate (module M00022, complete in this genome)
Step 1: Phosphoenolpyruvate + D-Erythrose 4-phosphate => 2-Dehydro-3-deoxy-D-arabino-heptonate 7-phosphate. Phosphoenolpyruvate + D-Erythrose 4-phosphate + H2O <=> 2-Dehydro-3-deoxy-D-arabino-heptonate 7-phosphate + Orthophosphate (R01826, EC 2.5.1.54). Catalysed by 3-deoxy-7-phosphoheptulonate synthase: aroG (IWH25_07955), IWH25_12430.
Step 2: 2-Dehydro-3-deoxy-D-arabino-heptonate 7-phosphate => 3-Dehydroquinate. 2-Dehydro-3-deoxy-D-arabino-heptonate 7-phosphate <=> 3-Dehydroquinate + Orthophosphate (R03083, EC 4.2.3.4). Catalysed by 3-dehydroquinate synthase: aroB (IWH25_05780).
Step 3: 3-Dehydroquinate <=> 3-Dehydroshikimate. 3-Dehydroquinate <=> 3-Dehydroshikimate + H2O (R03084, EC 4.2.1.10). Catalysed by 3-dehydroquinate dehydratase II: aroQ (IWH25_01350).
Step 4: 3-Dehydroshikimate <=> Shikimate. Shikimate + NADP+ <=> 3-Dehydroshikimate + NADPH + H+ (R02413, EC 1.1.1.25). Catalysed by shikimate dehydrogenase: aroE (IWH25_02505).
Step 5: Shikimate => Shikimate 3-phosphate. ATP + Shikimate <=> ADP + Shikimate 3-phosphate (R02412, EC 2.7.1.71). Catalysed by shikimate kinase: IWH25_05775.
Step 6: Shikimate 3-phosphate <=> 5-O-(1-Carboxyvinyl)-3-phosphoshikimate. Phosphoenolpyruvate + Shikimate 3-phosphate <=> Orthophosphate + 5-O-(1-Carboxyvinyl)-3-phosphoshikimate (R03460, EC 2.5.1.19). Catalysed by 3-phosphoshikimate 1-carboxyvinyltransferase: IWH25_10030.
Step 7: 5-O-(1-Carboxyvinyl)-3-phosphoshikimate => Chorismate. 5-O-(1-Carboxyvinyl)-3-phosphoshikimate <=> Chorismate + Orthophosphate (R01714, EC 4.2.3.5). Catalysed by chorismate synthase: aroC (IWH25_16835).

## Tryptophan biosynthesis, chorismate => tryptophan (module M00023, complete in this genome)
Step 1: Chorismate => Anthranilate. Chorismate + Ammonia <=> Anthranilate + Pyruvate + H2O (R00985, EC 4.1.3.27). Catalysed by anthranilate synthase component I: IWH25_18565; anthranilate synthase component II: IWH25_18560. Alternatively: Chorismate + L-Glutamine <=> Anthranilate + Pyruvate + L-Glutamate (R00986, EC 4.1.3.27). Catalysed by anthranilate synthase component I: IWH25_18565; anthranilate synthase component II: IWH25_18560.
Step 2: Anthranilate <=> N-(5-Phospho-D-ribosyl)anthranilate. N-(5-Phospho-D-ribosyl)anthranilate + Diphosphate <=> Anthranilate + 5-Phospho-alpha-D-ribose 1-diphosphate (R01073, EC 2.4.2.18). Catalysed by anthranilate phosphoribosyltransferase: trpD (IWH25_18555).
Step 3: N-(5-Phospho-D-ribosyl)anthranilate <=> 1-(2-Carboxyphenylamino)-1-deoxy-D-ribulose 5-phosphate (R03509, EC 5.3.1.24). Catalysed by phosphoribosylanthranilate isomerase: IWH25_16775.
Step 4: 1-(2-Carboxyphenylamino)-1-deoxy-D-ribulose 5-phosphate <=> Indoleglycerol phosphate. 1-(2-Carboxyphenylamino)-1-deoxy-D-ribulose 5-phosphate <=> Indoleglycerol phosphate + CO2 + H2O (R03508, EC 4.1.1.48). Catalysed by indole-3-glycerol phosphate synthase: trpC (IWH25_18550).
Step 5: Indoleglycerol phosphate <=> L-Tryptophan. L-Serine + Indoleglycerol phosphate <=> L-Tryptophan + D-Glyceraldehyde 3-phosphate + H2O (R02722, EC 4.2.1.20). Catalysed by tryptophan synthase alpha chain: IWH25_16765; tryptophan synthase beta chain: trpB (IWH25_16770); tryptophan synthase beta chain: IWH25_01095.

## Phenylalanine biosynthesis, chorismate => phenylpyruvate => phenylalanine (module M00024, complete in this genome)
Step 1: Chorismate <=> Prephenate (R01715, EC 5.4.99.5). Catalysed by chorismate mutase / prephenate dehydratase: pheA (IWH25_10015).
Step 2: Prephenate => Phenylpyruvate. Prephenate <=> Phenylpyruvate + H2O + CO2 (R01373, EC 4.2.1.51). Catalysed by chorismate mutase / prephenate dehydratase: pheA.
Step 3: Phenylpyruvate <=> L-Phenylalanine. L-Phenylalanine + 2-Oxoglutarate <=> Phenylpyruvate + L-Glutamate (R00694, EC 2.6.1.57, 2.6.1.9). Catalysed by histidinol-phosphate aminotransferase: IWH25_10020, IWH25_18385; aromatic-amino-acid transaminase: IWH25_13760.

## Tyrosine biosynthesis, chorismate => HPP => tyrosine (module M00025, complete in this genome)
Step 1: Chorismate <=> Prephenate. Reaction R01715 (pheA), as in step 1 of module M00024.
Step 2: Prephenate <=> 3-(4-Hydroxyphenyl)pyruvate. Prephenate + NAD+ <=> 3-(4-Hydroxyphenyl)pyruvate + CO2 + NADH + H+ (R01728, EC 1.3.1.12). Catalysed by prephenate dehydrogenase: IWH25_10025.
Step 3: 3-(4-Hydroxyphenyl)pyruvate <=> L-Tyrosine. L-Tyrosine + 2-Oxoglutarate <=> 3-(4-Hydroxyphenyl)pyruvate + L-Glutamate (R00734, EC 2.6.1.57, 2.6.1.9). Catalysed by histidinol-phosphate aminotransferase: IWH25_10020, IWH25_18385; aromatic-amino-acid transaminase: IWH25_13760.

## Further reactions
- Prephenate => L-Arogenate. Oxaloacetate + L-Arogenate <=> L-Aspartate + Prephenate (R01731, EC 2.6.1.57). Catalysed by aromatic-amino-acid transaminase: IWH25_13760.
- L-Arogenate => L-Phenylalanine. L-Arogenate <=> L-Phenylalanine + H2O + CO2 (R00691, EC 4.2.1.51). Catalysed by chorismate mutase / prephenate dehydratase: pheA.
- Chorismate => 3-Hydroxybenzoate. Chorismate <=> 3-Hydroxybenzoate + Pyruvate (R10597, EC 4.1.3.45). Catalysed by chorismate lyase / 3-hydroxybenzoate synthase: IWH25_05135.
- Indoleglycerol phosphate <=> Indole. Indoleglycerol phosphate <=> Indole + D-Glyceraldehyde 3-phosphate (R02340, EC 4.2.1.20). Catalysed by tryptophan synthase alpha chain: IWH25_16765; tryptophan synthase beta chain: trpB; tryptophan synthase beta chain: IWH25_01095.
- Indole => L-Tryptophan. L-Serine + Indole <=> L-Tryptophan + H2O (R00674, EC 4.2.1.20). Catalysed by tryptophan synthase alpha chain: IWH25_16765; tryptophan synthase beta chain: trpB; tryptophan synthase beta chain: IWH25_01095.

## Modules complete in this genome
- Shikimate pathway, phosphoenolpyruvate + erythrose-4P => chorismate (M00022)
- Tryptophan biosynthesis, chorismate => tryptophan (M00023)
- Phenylalanine biosynthesis, chorismate => phenylpyruvate => phenylalanine (M00024)
- Tyrosine biosynthesis, chorismate => HPP => tyrosine (M00025)
